Purine nucleoside salvage in Anatilimnocola aggregata

Class: Purine metabolism. Proteins placed by automatic annotation (unreviewed entries).

Other members. Genes: punA_2 (ETAA8_44350, A0A517YGG9), punA_1 (ETAA8_44340, A0A517YGH1)
